Coenzyme F0 biosynthesis in Haloechinothrix alba

Class: Cofactor biosynthesis. Proteins placed by automatic annotation (unreviewed entries).

Member: 5-amino-6-(D-ribitylamino)uracil--L-tyrosine 4-hydroxyphenyl transferase (EC 2.5.1.147); 7,8-didemethyl-8-hydroxy-5-deazariboflavin synthase (EC 4.3.1.32). Genes: SAMN06265360_10474 (A0A238VUC1), SAMN06265360_113107 (A0A238Y3E1)
  5-amino-6-(D-ribitylamino)uracil + L-tyrosine + S-adenosyl-L-methionine = 5-amino-5-(4-hydroxybenzyl)-6-(D-ribitylimino)-5,6-dihydrouracil + 2-iminoacetate + 5'-deoxyadenosine + L-methionine + H(+) [RHEA:55200]
  5-amino-5-(4-hydroxybenzyl)-6-(D-ribitylimino)-5,6-dihydrouracil + S-adenosyl-L-methionine = 7,8-didemethyl-8-hydroxy-5-deazariboflavin + 5'-deoxyadenosine + L-methionine + NH4(+) + H(+) [RHEA:55204]
